One subsystem of AGORA2 Prevotella salivae DSM 15606, a genome-scale metabolic model of Prevotella salivae DSM 15606, version 2.01: 9 reactions and 14 genes.
Reactions are grouped by the subsystem they have in other AGORA2 strains.

1. Alanine dehydrogenase (EC 1.4.1.1)
   L-alanine + H2O + NAD+ <-> H+ + NADH + Ammonium + Pyruvate  (cytoplasm)
   Genes: 888832.3.peg.1189
   MetaNetX MNXR81648

2. Alanine Racemase, EC 5.1.1.1
   L-alanine <-> D-alanine  (cytoplasm)
   Genes: 888832.3.158.peg
   Rhea 20252; KEGG R00401; MetaNetX MNXR95693

3. D-alanine--D-alanine ligase (EC 6.3.2.4)
   2 D-alanine + ATP -> ADP + D-Alanyl-D-alanine + H+ + phosphate  (cytoplasm)
   Genes: 888832.3.peg.473
   MetaNetX MNXR614

4. Argininosuccinate Lyase, EC 4.3.2.1
   N(omega)-(L-Arginino)succinate <-> L-arginine + Fumarate  (cytoplasm)
   Genes: 888832.3.1386_25.peg
   Rhea 24023; KEGG R01086; MetaNetX MNXR95948

5. Argininosuccinate Synthase, EC 6.3.4.5
   L-aspartate + ATP + L-citrulline -> AMP + N(omega)-(L-Arginino)succinate + H+ + Diphosphate  (cytoplasm)
   Genes: 888832.3.peg.
   Rhea 10935; KEGG R01954; MetaNetX MNXR95949

6. asparagine synthetase, EC 6.3.1.1
   L-aspartate + ATP + Ammonium -> AMP + L-asparagine + H+ + Diphosphate  (cytoplasm)
   Genes: 888832.3.1376.peg
   MetaNetX MNXR81756

7. L-Asparagine Amidohydrolase / Cyanoamino Acid Metabolism / Nitrogen Metabolism Ec:3.5.1.1 Ec:3.5.1.38
   L-asparagine + H2O -> L-aspartate + Ammonium  (cytoplasm)
   Genes: 888832.3.2419_15.peg
   MetaNetX MNXR81754

8. L-aspartase, EC 4.3.1.1
   L-aspartate -> Fumarate + Ammonium  (cytoplasm)
   Genes: 888832.3.peg.16 or 888832.3.peg.2271 or 888832.3.peg.889
   Rhea 16604; KEGG R00490; MetaNetX MNXR96099

9. Aspartate Transaminase, EC 2.6.1.1
   2-Oxoglutarate + L-aspartate <-> L-glutamate + Oxaloacetate  (cytoplasm)
   Genes: 888832.3.1795.peg or 888832.3.238.peg or 888832.3.2426.peg or 888832.3.2597.peg
   Rhea 21827; KEGG R00355; MetaNetX MNXR96079

Subsystem: Alanine and aspartate metabolism